Homologous recombination - Clostridium novyi
KEGG pathway cno03440
Organism: Clostridium novyi (Prokaryotes > Bacteria > Clostridia > Clostridium)
The steps and any description are KEGG's general ones. This genome's genes are matched to them by orthology.
Class: Genetic Information Processing > Replication and repair

[Genes]
recJ (NT01CX_2316): single-stranded-DNA-specific exonuclease RecJ [K07462; EC 3.1.-.-]
NT01CX_0884: single-stranded DNA binding protein [K03111]
NT01CX_1561: Single-strand binding protein family [K03111]
NT01CX_0864: recF protein [K03629]
recO (NT01CX_0042): DNA repair protein RecO [K03584]
recR (NT01CX_0823): recombination protein RecR [K06187]
recA (NT01CX_2123): recA protein [K03553]
NT01CX_1677: DNA polymerase I, polA [K02335; EC 2.7.7.7]
ruvA (NT01CX_1832): Holliday junction DNA helicase RuvA [K03550]
ruvB (NT01CX_1833): Holliday junction DNA helicase RuvB [K03551; EC 5.6.2.4]
recG (NT01CX_2232): ATP-dependent DNA helicase RecG [K03655; EC 5.6.2.4]
NT01CX_0515: helicase, RecD/TraA family [K03581; EC 3.1.11.5]
dnaE (NT01CX_1296): DNA polymerase III, alpha chain [K02337; EC 2.7.7.7]
polC (NT01CX_2140): DNA polymerase III, alpha subunit, Gram-positive type [K03763; EC 2.7.7.7]
dnaN (NT01CX_0866): DNA polymerase III, beta subunit [K02338; EC 2.7.7.7]
dnaX (NT01CX_0825): DNA polymerase III, gamma and tau subunits [K02343; EC 2.7.7.7]
NT01CX_0066: conserved hypothetical protein [K02340; EC 2.7.7.7]
NT01CX_0759: DNA polymerase III, delta subunit, putative [K02341; EC 2.7.7.7]
NT01CX_2246: primosomal protein N` [K04066; EC 5.6.2.4]
